EMBL GEMs Thiothrix caldifontis DSM 21228: PHAs Metabolism
Organism: Thiothrix caldifontis DSM 21228
24 reactions and 2 genes.
The model file names no subsystems; reactions are grouped by the subsystem or pathway that their identifiers have in BiGG, VMH, KEGG or MetaCyc, so a group may be only a fragment of its pathway.

reaction | equation | compartment | EC | gene rule | PMID
3 Hydroxyacyl ACPCoA Transacylase | (R)-3-Hydroxydecanoyl-[acyl-carrier protein] + CoA <=> Acyl carrier protein + (R)-Hydroxydecanoyl-CoA | cytosol | - | - | -
3 Hydroxyacyl ACPCoA Transacylase | (R)-3-Hydroxydodecanoyl-[acyl-carrier protein] + CoA <=> Acyl carrier protein + (R)-3-Hydroxydodecanoyl-CoA | cytosol | - | - | -
3 Hydroxyacyl ACPCoA Transacylase | (R)-3-Hydroxytetradecanoyl-[acyl-carrier protein] + CoA <=> Acyl carrier protein + (R)-3-hydroxytetradecanoyl-coa | cytosol | - | - | -
3 Hydroxyacyl ACPCoA Transacylase | (R)-3-Hydroxyhexanoyl-[acyl-carrier protein] + CoA <=> Acyl carrier protein + (R)-Hydroxyhexanoyl-CoA | cytosol | - | - | -
3 Hydroxyacyl ACPCoA Transacylase | (R)-3-Hydroxyoctanoyl-[acyl-carrier protein] + CoA <=> Acyl carrier protein + (R)-Hydroxyoctanoyl-CoA | cytosol | - | - | -
PHAPC80 | (R)-Hydroxyoctanoyl-CoA + Medium-chain length Polyhydroxyalkanoate growing. => CoA + C8:0-Medium-chain length Polyhydroxyalkanoate. | cytosol | - | WP_093065803.1 | -
DPHAPC80 | CoA + C8:0-Medium-chain length Polyhydroxyalkanoate. => (R)-Hydroxyoctanoyl-CoA + Medium-chain length Polyhydroxyalkanoate growing. | cytosol | - | - | -
3R  3 Hydroxyacyl CoANADP oxidoreductase | 3-Oxooctanoyl-CoA + H+ + NADPH <=> NADP+ + (R)-Hydroxyoctanoyl-CoA | cytosol | 1.1.1.36 | WP_093066822.1 | -
PHAPC100 | (R)-Hydroxydecanoyl-CoA + Medium-chain length Polyhydroxyalkanoate growing. => CoA + C10:0-Medium-chain length Polyhydroxyalkanoate. | cytosol | - | WP_093065803.1 | -
DPHAPC100 | CoA + C10:0-Medium-chain length Polyhydroxyalkanoate. => (R)-Hydroxydecanoyl-CoA + Medium-chain length Polyhydroxyalkanoate growing. | cytosol | - | - | -
3R  3 Hydroxyacyl CoANADP oxidoreductase | 3-Oxodecanoyl-CoA + H+ + NADPH <=> NADP+ + (R)-Hydroxydecanoyl-CoA | cytosol | 1.1.1.36 | WP_093066822.1 | -
PHAPC120 | (R)-3-Hydroxydodecanoyl-CoA + Medium-chain length Polyhydroxyalkanoate growing. => CoA + C12:0-Medium-chain length Polyhydroxyalkanoate. | cytosol | - | WP_093065803.1 | -
DPHAPC120 | CoA + C12:0-Medium-chain length Polyhydroxyalkanoate. => (R)-3-Hydroxydodecanoyl-CoA + Medium-chain length Polyhydroxyalkanoate growing. | cytosol | - | - | -
R  Hydroxyacyl CoANADP oxidoreductase | 3-Oxododecanoyl-CoA + H+ + NADPH <=> NADP+ + (R)-3-Hydroxydodecanoyl-CoA | cytosol | - | WP_093066822.1 | -
PHAPC121 | (R)-Hydroxydodecanoyl-5-en-CoA + Medium-chain length Polyhydroxyalkanoate growing. => CoA + C12:1-Medium-chain length Polyhydroxyalkanoate. | cytosol | - | WP_093065803.1 | -
DPHAPC121 | CoA + C12:1-Medium-chain length Polyhydroxyalkanoate. => (R)-Hydroxydodecanoyl-5-en-CoA + Medium-chain length Polyhydroxyalkanoate growing. | cytosol | - | - | -
PHAPC140 | (R)-3-hydroxytetradecanoyl-coa + Medium-chain length Polyhydroxyalkanoate growing. => CoA + C14:0-Medium-chain length Polyhydroxyalkanoate. | cytosol | - | WP_093065803.1 | -
DPHAPC140 | CoA + C14:0-Medium-chain length Polyhydroxyalkanoate. => (R)-3-hydroxytetradecanoyl-coa + Medium-chain length Polyhydroxyalkanoate growing. | cytosol | - | - | -
3R  3 Hydroxyacyl CoANADP oxidoreductase | 3-Oxotetradecanoyl-CoA + H+ + NADPH <=> NADP+ + (R)-3-hydroxytetradecanoyl-coa | cytosol | 1.1.1.36 | WP_093066822.1 | -
PHAPC141 | (R)-3-hydroxy-cis-myristol-7-eoyl-CoA + Medium-chain length Polyhydroxyalkanoate growing. => CoA + C14:1-Medium-chain length Polyhydroxyalkanoate. | cytosol | - | WP_093065803.1 | -
DPHAPC141 | CoA + C14:1-Medium-chain length Polyhydroxyalkanoate. => (R)-3-hydroxy-cis-myristol-7-eoyl-CoA + Medium-chain length Polyhydroxyalkanoate growing. | cytosol | - | - | -
PHAPC60 | (R)-Hydroxyhexanoyl-CoA + Medium-chain length Polyhydroxyalkanoate growing. => CoA + C6:0-Medium-chain length Polyhydroxyalkanoate | cytosol | - | WP_093065803.1 | -
DPHAPC60 | CoA + C6:0-Medium-chain length Polyhydroxyalkanoate => (R)-Hydroxyhexanoyl-CoA + Medium-chain length Polyhydroxyalkanoate growing. | cytosol | - | - | -
3R  3 Hydroxyacyl CoANADP oxidoreductase | 3-Oxohexanoyl-CoA + H+ + NADPH <=> NADP+ + (R)-Hydroxyhexanoyl-CoA | cytosol | 1.1.1.36 | WP_093066822.1 | -

Genes: WP_093065803.1, WP_093066822.1